Phytohormone action > signalling peptides > NCRP (non-cysteine-rich-peptide) category > DVL/ROT-peptide activity
Brassica oleracea, MapMan bin assignment (PLAZA 5.0)

Identifier: 11.10.1.6
Parent bin: Phytohormone action > signalling peptides > NCRP (non-cysteine-rich-peptide) category
Child terms with annotated genes: Phytohormone action > signalling peptides > NCRP (non-cysteine-rich-peptide) category > DVL/ROT-peptide activity > DVL/RTFL-precursor polypeptide (34)

Phytohormone action > signalling peptides > NCRP (non-cysteine-rich-peptide) category > DVL/ROT-peptide activity > DVL/RTFL-precursor polypeptide (34):
BolC7t41854H, BolC3t14783H, BolC5t33977H, BolC4t25114H, BolC7t43991H, BolC3t21494H, BolC3t16276H, BolC4t28246H, BolC9t58947H, BolC1t00313H, BolC8t52582H, BolC8t51359H, BolC4t22402H, BolC4t22690H, BolC3t16958H, BolC9t58054H, BolC7t46560H, BolC8t50454H, BolC2t06734H, BolC3t13372H, BolC5t29757H, BolC2t07344H, BolC1t04532H, BolC8t49226H, BolC4t28054H,
BolC1t03961H, BolC6t38027H, BolC3t17243H, BolC1t04969H, BolC8t47667H, BolC6t39135H, BolC6t36025H, BolC8t50708H, BolC9t54657H
